3-deoxy-D-manno-octulosonate biosynthesis in Candidatus Scalindua japonica

Class: Carbohydrate biosynthesis. Proteins placed by automatic annotation (unreviewed entries).

Sub-pathway: 3-deoxy-D-manno-octulosonate from D-ribulose 5-phosphate
Step 2 of 3: 3-deoxy-8-phosphooctulonate synthase (EC 2.5.1.55). Genes: kdsA (SCALIN_C04_0246, A0A286TV43)
  D-arabinose 5-phosphate + phosphoenolpyruvate + H2O = 3-deoxy-alpha-D-manno-2-octulosonate-8-phosphate + phosphate [RHEA:14053]
